Methanogenesis from dimethylamine in Methanolobus vulcani

Class: One-carbon metabolism. Proteins placed by automatic annotation (unreviewed entries).

Member: [dimethylamine--corrinoid protein] Co-methyltransferase (EC 2.1.1.249). Genes: SAMN04488589_2820 (A0A7Z7AZ75), SAMN04488589_2889 (A0A7Z7AZD5)
  Co(I)-[dimethylamine-specific corrinoid protein] + dimethylamine + H(+) = methyl-Co(III)-[dimethylamine-specific corrinoid protein] + methylamine [RHEA:41175]
